One subsystem of Gut microbiome atlas model msp_0395, a genome-scale metabolic model of Brachyspira sp. CAG:700 (metagenomic species pangenome msp_0395): 3 reactions.
The model file names no subsystems; reactions are grouped by the subsystem or pathway that their identifiers have in BiGG, VMH, KEGG or MetaCyc, so a group may be only a fragment of its pathway.

- H2O + Formylanthranilate ⇌ Formate + H+ + Anthranilate in the cytosol. N-Formylanthranilate amidohydrolase (EC 3.5.1.9), no gene assigned.
- H2O + N-Formylkynurenine ⇌ Formate + H+ + L-Kynurenine in the cytosol. N-Formyl-L-kynurenine amidohydrolase (EC 3.5.1.9), no gene assigned.
- H2O + 5-Hydroxy-N-formylkynurenine ⇌ Formate + H+ + 5-Hydroxykynurenine in the cytosol. Aryl-formylamine amidohydrolase (EC 3.5.1.9), no gene assigned.

Subsystem: Tryptophan metabolism